Organism: Acetobacter pasteurianus NBRC 3278. Proteins placed by automatic annotation (unreviewed entries).

Sub-pathway: (R,R)-butane-2,3-diol from pyruvate
Step 2 of 3: acetolactate decarboxylase (EC 4.1.1.5). Genes: aldC (NBRC3278_0354, A0A401X0E1)
  (2S)-2-acetolactate + H(+) = (R)-acetoin + CO2 [RHEA:21580]

Pathway: (R,R)-butane-2,3-diol biosynthesis (polyol metabolism) in Acetobacter pasteurianus NBRC 3278.
